DNA replication in Pseudoduganella lurida

Class: Genetic information processing. Proteins placed by automatic annotation (unreviewed entries).

Member: ribonucleoside-diphosphate reductase (EC 1.17.4.1). Genes: IP91_02114 (A0A562RB52), IP91_02115 (A0A562RBL2)
  a 2'-deoxyribonucleoside 5'-diphosphate + [thioredoxin]-disulfide + H2O = a ribonucleoside 5'-diphosphate + [thioredoxin]-dithiol [RHEA:23252]
